Organism: Pseudonocardia oroxyli. Proteins placed by automatic annotation (unreviewed entries).

Sub-pathway: pyridoxal 5'-phosphate from pyridoxine 5'-phosphate
Step 1 of 1: pyridoxal 5'-phosphate synthase (EC 1.4.3.5). Genes: pdxH (SAMN05216377_109107, A0A1G7RT77)
  pyridoxine 5'-phosphate + O2 = pyridoxal 5'-phosphate + H2O2 [RHEA:15149]
  pyridoxamine 5'-phosphate + O2 + H2O = pyridoxal 5'-phosphate + H2O2 + NH4(+) [RHEA:15817]

Pathway: pyridoxal 5'-phosphate salvage (cofactor metabolism) in Pseudonocardia oroxyli.
